One subsystem of EMBL GEMs Thioalkalivibrio halophilus HL17, a genome-scale metabolic model of Thioalkalivibrio halophilus HL17: 25 reactions and 23 genes.
The model file names no subsystems; reactions are grouped by the subsystem or pathway that their identifiers have in BiGG, VMH, KEGG or MetaCyc, so a group may be only a fragment of its pathway.

reaction | equation | compartment | EC | gene rule | PMID
4-aminobutyrate transaminase | 4-Aminobutanoate + 2-Oxoglutarate -> L-Glutamate + Succinic semialdehyde | cytosol | 2.6.1.19 | - | -
N-acetylglutamate synthase | Acetyl-CoA + L-Glutamate -> N-Acetyl-L-glutamate + Coenzyme A + H+ | cytosol | 2.3.1.1 | WP_077244787.1 or WP_077244834.1 | -
Acetylglutamate kinase | N-Acetyl-L-glutamate + ATP -> N-Acetyl-L-glutamyl 5-phosphate + ADP | cytosol | 2.7.2.8 | WP_024329319.1 | -
N-acetyl-g-glutamyl-phosphate reductase | N-Acetyl-L-glutamate 5-semialdehyde + Nicotinamide adenine dinucleotide phosphate + Phosphate <-> N-Acetyl-L-glutamyl 5-phosphate + H+ + Nicotinamide adenine dinucleotide phosphate - reduced | cytosol | 1.2.1.38 | WP_018946598.1 | -
Acetylornithine transaminase | N2-Acetyl-L-ornithine + 2-Oxoglutarate <-> N-Acetyl-L-glutamate 5-semialdehyde + L-Glutamate | cytosol | 2.6.1.11 | WP_024329361.1 | -
Glutamate 5-kinase | ATP + L-Glutamate -> ADP + L-Glutamate 5-phosphate | cytosol | 2.7.2.11 | WP_018947182.1 | -
Glutamate-5-semialdehyde dehydrogenase | L-Glutamate 5-phosphate + H+ + Nicotinamide adenine dinucleotide phosphate - reduced -> L-Glutamate 5-semialdehyde + Nicotinamide adenine dinucleotide phosphate + Phosphate | cytosol | 1.2.1.41 | WP_018946610.1 | -
L-glutamate 5-semialdehyde dehydratase (spontaneous) | L-Glutamate 5-semialdehyde -> 1-Pyrroline-5-carboxylate + H+ + H2O | cytosol | - | none (spontaneous) | -
Pyrroline-5-carboxylate reductase | 1-Pyrroline-5-carboxylate + 2 H+ + Nicotinamide adenine dinucleotide phosphate - reduced -> Nicotinamide adenine dinucleotide phosphate + L-Proline | cytosol | 1.5.1.2 | WP_077244313.1 | -
Succinate-semialdehyde dehydrogenase (NAD) | H2O + Nicotinamide adenine dinucleotide + Succinic semialdehyde -> 2 H+ + Nicotinamide adenine dinucleotide - reduced + Succinate | cytosol | 1.2.1.24 | WP_024328836.1 or WP_077243569.1 | -
Succinate-semialdehyde dehydrogenase (NADP) | H2O + Nicotinamide adenine dinucleotide phosphate + Succinic semialdehyde -> 2 H+ + Nicotinamide adenine dinucleotide phosphate - reduced + Succinate | cytosol | 1.2.1.79 | WP_077243569.1 | -
Acetylornithine deacetylase | N2-Acetyl-L-ornithine + H2O -> Acetate + Ornithine | cytosol | 3.5.1.16 | - | -
Ornithine carbamoyltransferase | Carbamoyl phosphate + Ornithine <-> L-Citrulline + H+ + Phosphate | cytosol | 2.1.3.3 | WP_024329362.1 | -
Argininosuccinate synthase | L-Aspartate + ATP + L-Citrulline -> AMP + N(omega)-(L-Arginino)succinate + H+ + Diphosphate | cytosol | 6.3.4.5 | WP_077244152.1 | -
Argininosuccinate lyase | N(omega)-(L-Arginino)succinate <-> L-Arginine + Fumarate | cytosol | 4.3.2.1 | WP_077244050.1 | -
Arginine decarboxylase | L-Arginine + H+ -> Agmatine + CO2 | cytosol | 4.1.1.19 | WP_077243632.1 | -
Adenosylmethionine decarboxylase | S-Adenosyl-L-methionine + H+ -> S-Adenosylmethioninamine + CO2 | cytosol | 4.1.1.50 | WP_018869719.1 | -
Spermidine synthase | S-Adenosylmethioninamine + Putrescine -> 5-Methylthioadenosine + H+ + Spermidine | cytosol | 2.5.1.16 | WP_018946707.1 | -
5  methylthioadenosine phosphorylase | 5-Methylthioadenosine + Phosphate -> Adenine + 5-Methylthio-5-deoxy-D-ribose 1-phosphate | cytosol | 2.4.2.28 | WP_024328798.1 | -
5-methylthioribose-1-phosphate isomerase | 5-Methylthio-5-deoxy-D-ribose 1-phosphate <-> 5-Methylthio-5-deoxy-D-ribulose 1-phosphate | cytosol | 5.3.1.23 | WP_077243514.1 | -
5-Methylthio-5-deoxy-D-ribulose 1-phosphate dehydratase | 5-Methylthio-5-deoxy-D-ribulose 1-phosphate -> H2O + 2,3-diketo-5-methylthio-1-phosphopentane | cytosol | 4.2.1.109 | - | -
2,3-diketo-5-methylthio-1-phosphopentane degradation reaction | H2O + O2 + 2,3-diketo-5-methylthio-1-phosphopentane -> Formate + 2 H+ + Phosphate + 2-keto-4-methylthiobutyrate | cytosol | - | - | -
Aminopeptidase (pro-gly) | H2O + L-Prolinylglycine -> Glycine + L-Proline | cytosol | - | WP_077243692.1 or WP_077243780.1 or WP_077244681.1 | -
Arginine decarboxylase | L-Arginine + H+ -> Agmatine + CO2 | periplasm | 4.1.1.19 | WP_077243632.1 | -
Carbamoyl-phosphate synthase (glutamine-hydrolysing) | 2 ATP + L-Glutamine + H2O + Bicarbonate -> 2 ADP + Carbamoyl phosphate + L-Glutamate + 2 H+ + Phosphate | cytosol | 6.3.5.5 | WP_018946366.1 or WP_077243672.1 or (WP_018946366.1 and WP_077243672.1) | -

Genes: WP_024329319.1, WP_077244787.1, WP_077244834.1, WP_024329361.1, WP_018869719.1, WP_018946598.1, WP_077243692.1, WP_077243780.1, WP_077244681.1, WP_077243632.1, WP_077244050.1, WP_077244152.1, WP_018946366.1, WP_077243672.1, WP_018946610.1, WP_018947182.1, WP_024328798.1, WP_077243514.1, WP_024329362.1, WP_077244313.1, WP_018946707.1, WP_024328836.1, WP_077243569.1

Subsystem: Arginine and proline metabolism